Protein lipoylation via endogenous pathway in Propionimicrobium lymphophilum ACS-093-V-SCH5

Class: Protein modification. Proteins placed by automatic annotation (unreviewed entries).

Sub-pathway: protein N(6)-(lipoyl)lysine from octanoyl-[acyl-carrier-protein]
Step 1 of 2: lipoyl(octanoyl) transferase (EC 2.3.1.181). Genes: lipB (HMPREF9306_00608, S2WZC7)
  octanoyl-[ACP] + L-lysyl-[protein] = N(6)-octanoyl-L-lysyl-[protein] + holo-[ACP] + H(+) [RHEA:17665]
Step 2 of 2: lipoyl synthase (EC 2.8.1.8). Genes: lipA (HMPREF9306_00607, S2VZY0)
  [[Fe-S] cluster scaffold protein carrying a second [4Fe-4S](2+) cluster] + N(6)-octanoyl-L-lysyl-[protein] + 2 oxidized [2Fe-2S]-[ferredoxin] + 2 S-adenosyl-L-methionine + 4 H(+) = [[Fe-S] cluster scaffold protein] + N(6)-[(R)-dihydrolipoyl]-L-lysyl-[protein] + 4 Fe(3+) + 2 hydrogen sulfide + 2 5'-deoxyadenosine + 2 L-methionine + 2 reduced [2Fe-2S]-[ferredoxin] [RHEA:16585]
